UDP-alpha-D-glucuronate biosynthesis in Pontibacillus chungwhensis BH030062

Class: Nucleotide-sugar biosynthesis. Proteins placed by automatic annotation (unreviewed entries).

Sub-pathway: UDP-alpha-D-glucuronate from UDP-alpha-D-glucose
Step 1 of 1: UDP-glucose 6-dehydrogenase (EC 1.1.1.22). Genes: N780_14540 (A0A0A2UXD0), N780_17765 (A0A0A2VBP9)
  UDP-alpha-D-glucose + 2 NAD(+) + H2O = UDP-alpha-D-glucuronate + 2 NADH + 3 H(+) [RHEA:23596]
